# External stimuli response > light > UV-A/blue light > cryptochrome-mediated photoperception > transcriptional regulator (CIB)

Organism: Allium sativum
Source: MapMan bin assignment (PLAZA 5.0)

Genes assigned to this bin (18):
Asa0G02819, Asa0G05549, Asa1G02148, Asa2G06989, Asa3G02336, Asa4G05271, Asa4G05704, Asa5G00324, Asa5G01595, Asa6G00406, Asa6G01482, Asa6G03072, Asa6G05661, Asa7G02765, Asa8G02591, Asa8G04220, Asa8G05118, Asa8G05377

Identifier: 26.1.2.1.2
Parent bin: External stimuli response > light > UV-A/blue light > cryptochrome-mediated photoperception
